# Protein biosynthesis > ribosome biogenesis > rRNA biosynthesis > rRNA processing factor (RRP1)

Organism: Avicennia marina
Source: MapMan bin assignment (PLAZA 5.0)

Genes assigned to this bin (2):
- MSTRG.26216
- MSTRG.6231

Identifier: 17.1.1.5
Parent bin: Protein biosynthesis > ribosome biogenesis > rRNA biosynthesis
